One subsystem of AGORA2 Bifidobacterium longum ERR2230052, a genome-scale metabolic model of Bifidobacterium longum ERR2230052, version 2.01: 22 reactions and 20 genes.

reaction | equation | compartment | EC | gene rule | PMID
alcohol dehydrogenase (ethanol) | Ethanol + NAD+ <-> Acetaldehyde + H+ + NADH | cytosol | 1.1.1.1, 1.1.1.71 | ERR2230052.contigs.RAST.CDS.1170 | -
Aldehyde Dehydrogenase (Acetaldehyde, NAD) | Acetaldehyde + H2O + NAD+ -> Acetate + 2 H+ + NADH | cytosol | 1.2.1.3, 1.2.1.5 | ERR2230052.contigs.RAST.CDS.759 | -
Enolase | D-Glycerate 2-phosphate <-> H2O + Phosphoenolpyruvate | cytosol | 4.2.1.11 | ERR2230052.contigs.RAST.CDS.655 | -
Pyruvate Kinase | ADP + H+ + Phosphoenolpyruvate -> ATP + Pyruvate | cytosol | 2.7.1.40 | ERR2230052.contigs.RAST.CDS.621 | -
L-Lactate Dehydrogenase | L-lactate + NAD+ <-> H+ + NADH + Pyruvate | cytosol | 1.1.1.27 | ERR2230052.contigs.RAST.CDS.402 or ERR2230052.contigs.RAST.CDS.1818 | -
aldose 1-epimerase (glucose), reversible | beta D-glucose <-> D-glucose | cytosol | 5.1.3.3 | ERR2230052.contigs.RAST.CDS.1521 | -
Hexokinase (D-Glucose:ATP) | ATP + D-glucose -> ADP + D-Glucose 6-phosphate + H+ | cytosol | 2.7.1.1, 2.7.1.2 | - | -
alpha-D-Glucose 6-phosphate ketol-isomerase | D-Glucose 6-phosphate <-> beta-D-glucose 6-phosphate | cytosol | 5.3.1.9 | ERR2230052.contigs.RAST.CDS.1349 | -
beta-D-Glucose 6-phosphate ketol-isomerase | beta-D-glucose 6-phosphate <-> D-Fructose 6-phosphate | cytosol | 5.3.1.9 | ERR2230052.contigs.RAST.CDS.1349 | -
Phosphofructokinase | ATP + D-Fructose 6-phosphate -> ADP + D-Fructose 1,6-bisphosphate + H+ | cytosol | 2.7.1.11 | - | -
Fructose-Bisphosphate Aldolase | D-Fructose 1,6-bisphosphate <-> Dihydroxyacetone phosphate + Glyceraldehyde 3-phosphate | cytosol | 4.1.2.13 | ERR2230052.contigs.RAST.CDS.1596 | -
Triose-Phosphate Isomerase | Dihydroxyacetone phosphate <-> Glyceraldehyde 3-phosphate | cytosol | 5.3.1.1 | ERR2230052.contigs.RAST.CDS.404 | -
Glyceraldehyde-3-Phosphate Dehydrogenase | Glyceraldehyde 3-phosphate + NAD+ + phosphate <-> 3-Phospho-D-glyceroyl phosphate + H+ + NADH | cytosol | 1.2.1.12, 1.2.1.59 | ERR2230052.contigs.RAST.CDS.1769 | -
Acylphosphatase | 3-Phospho-D-glyceroyl phosphate + H2O -> 3-Phospho-D-glycerate + H+ + phosphate | cytosol | 3.6.1.7 | ERR2230052.contigs.RAST.CDS.1833 | -
Phosphoglycerate Kinase | 3-Phospho-D-glycerate + ATP <-> 3-Phospho-D-glyceroyl phosphate + ADP | cytosol | 2.7.2.3 | ERR2230052.contigs.RAST.CDS.405 | -
Phosphoglycerate Mutase | D-Glycerate 2-phosphate <-> 3-Phospho-D-glycerate | cytosol | 5.4.2.1, 5.4.2.11, 5.4.2.12 | ERR2230052.contigs.RAST.CDS.1091 or ERR2230052.contigs.RAST.CDS.603 | -
Glucose-6-Phosphate Isomerase | D-Glucose 6-phosphate <-> D-Fructose 6-phosphate | cytosol | 5.3.1.9 | ERR2230052.contigs.RAST.CDS.1349 | -
Phosphoglucomutase | D-Glucose 1-phosphate <-> D-Glucose 6-phosphate | cytosol | 5.4.2.2, 5.4.2.5, 5.4.2.8 | ERR2230052.contigs.RAST.CDS.637 or ERR2230052.contigs.RAST.CDS.1117 | -
glucose-1-phosphate adenylyltransferase | ATP + D-Glucose 1-phosphate + H+ -> ADP alpha-D-glucoside(2-) + Diphosphate | cytosol | 2.7.7.27 | unknown gene and ERR2230052.contigs.RAST.CDS.921 | -
pyruvate dehydrogenase (dihydrolipoamide dehydrogenase) | dihydrolipoamide + NAD+ -> H+ + lipoamide + NADH | cytosol | 1.8.1.4 | ERR2230052.contigs.RAST.CDS.706 or ERR2230052.contigs.RAST.CDS.1120 | -
Phosphofructokinase | ATP + D-Tagatose 6-phosphate -> ADP + H+ + D-Tagatose 1,6-biphosphate | cytosol | 2.7.1.11 | - | -
D-Glyceraldehyde:NAD+ Oxidoreductase Ec:1.2.1.3 | D-Glyceraldehyde + H2O + NAD+ <-> D-glycerate + 2 H+ + NADH | cytosol | 1.2.1.3 | ERR2230052.contigs.RAST.CDS.759 | -

Genes: ERR2230052.contigs.RAST.CDS.1833, ERR2230052.contigs.RAST.CDS.1170, ERR2230052.contigs.RAST.CDS.759, ERR2230052.contigs.RAST.CDS.655, ERR2230052.contigs.RAST.CDS.1596, ERR2230052.contigs.RAST.CDS.1349, ERR2230052.contigs.RAST.CDS.1521, ERR2230052.contigs.RAST.CDS.1769, ERR2230052.contigs.RAST.CDS.921, ERR2230052.contigs.RAST.CDS.402, ERR2230052.contigs.RAST.CDS.1818, ERR2230052.contigs.RAST.CDS.706, ERR2230052.contigs.RAST.CDS.1120, ERR2230052.contigs.RAST.CDS.405, ERR2230052.contigs.RAST.CDS.1091, ERR2230052.contigs.RAST.CDS.603, ERR2230052.contigs.RAST.CDS.637, ERR2230052.contigs.RAST.CDS.1117, ERR2230052.contigs.RAST.CDS.621, ERR2230052.contigs.RAST.CDS.404

Subsystem: Glycolysis/gluconeogenesis